# Aradu.N5GDJ targets

Organism: Arachis duranensis
Source: PlantRegMap
Method: promoter motif matches that lie in conserved elements or pass the FunTFBS conservation filter

Targets with a functional binding site (FunTFBS) (10):
Aradu.29ET0, Aradu.54C3S, Aradu.5V1DP, Aradu.83I6G, Aradu.8N97U, Aradu.E8VVL, Aradu.GFS2H, Aradu.Q8Q73, Aradu.U3UVH, Aradu.YHD0I

Targets with a motif in a conserved element (116):
Aradu.0CQ2X, Aradu.0U7B0, Aradu.1B3IN, Aradu.1FT6I, Aradu.1VV6T, Aradu.23Z4K, Aradu.24F6S, Aradu.265QA, Aradu.2I4DN, Aradu.2JA77, Aradu.3D1M6, Aradu.3GQ1N, Aradu.3J4Q3, Aradu.40078, Aradu.401JR, Aradu.40N54, Aradu.4R4B2, Aradu.513WY, Aradu.53XFT, Aradu.56J5B, Aradu.583N0, Aradu.5B5MS, Aradu.5N8I2, Aradu.5PW7J, Aradu.65VNI,
Aradu.6JX2C, Aradu.7H3UM, Aradu.7P3IN, Aradu.7R6RB, Aradu.86DUH, Aradu.8E66C, Aradu.95XXR, Aradu.9E2KY, Aradu.B8U1W, Aradu.BR0NQ, Aradu.BW225, Aradu.D1DYZ, Aradu.D1ZPU, Aradu.D7GNY, Aradu.D8A9E, Aradu.DC12J, Aradu.DCZ6C, Aradu.DEM7Q, Aradu.DH0K7, Aradu.DPU7E, Aradu.DUP0I, Aradu.F0DTS, Aradu.F6ABZ, Aradu.FDB38, Aradu.FLF9T,
Aradu.FXJ6T, Aradu.G7BFP, Aradu.HP9LA, Aradu.I55IG, Aradu.I9SPE, Aradu.J3A8F, Aradu.J49NF, Aradu.J4JEL, Aradu.J92L5, Aradu.JTV49, Aradu.K1J7U, Aradu.K2UJH, Aradu.K4CV5, Aradu.K8CY2, Aradu.KDU2F, Aradu.KK6CI, Aradu.L4IHQ, Aradu.LX2XH, Aradu.M7SDN, Aradu.MB5BQ, Aradu.MHM2N, Aradu.MKD6V, Aradu.N0WEE, Aradu.NB0W9, Aradu.NG5IQ,
Aradu.NXB91, Aradu.P7M49, Aradu.P8DJL, Aradu.PH3JT, Aradu.Q5JK4, Aradu.QQV12, Aradu.R27T4, Aradu.RC2C1, Aradu.RM6AF, Aradu.S1HAS, Aradu.T02A4, Aradu.T9XH7, Aradu.TEW9P, Aradu.TG0NZ, Aradu.U0KK7, Aradu.U4YDV, Aradu.UA6N2, Aradu.UZS9C, Aradu.UZT5W, Aradu.V2WNX, Aradu.V3JVM, Aradu.VA1N9, Aradu.VI2TK, Aradu.VSH57, Aradu.W013I,
Aradu.W0T1W, Aradu.W2RXK, Aradu.W4I1P, Aradu.W8DKG, Aradu.WYR9Z, Aradu.X1LBW, Aradu.X1W4U, Aradu.XJX4Z, Aradu.XK1ZX, Aradu.Y2XHP, Aradu.YCK8S, Aradu.YG7G3, Aradu.Z13J2, Aradu.Z88QI, Aradu.ZU8X6, Aradu.ZUG9I
